Gut microbiome atlas model msp_0914: Pentose and glucuronate interconversions
Organism: unclassified Ruminococcaceae (metagenomic species pangenome msp_0914)
13 reactions.
The model file names no subsystems; reactions are grouped by the subsystem or pathway that their identifiers have in BiGG, VMH, KEGG or MetaCyc, so a group may be only a fragment of its pathway.

- UTP + Glucose-1-phosphate ⇌ PPi + UDP-glucose in the cytosol. UTP:alpha-D-glucose-1-phosphate uridylyltransferase (EC 2.7.7.9), no gene assigned.
- NADP + Xylose ⇌ NADPH + H+ + D-Xylonolactone in the cytosol. D-xylose:NADP+ 1-oxidoreductase (EC 1.1.1.179), no gene assigned.
- ATP + D-Lyxulose → ADP + D-Xylulose5-phosphate in the cytosol. ATP:D-xylulose 5-phosphotransferase (EC 2.7.1.17), no gene assigned.
- L-Arabinose ⇌ L-Ribulose in the cytosol. L-Arabinose ketol-isomerase (EC 5.3.1.4), no gene assigned.
- ATP + L-Ribulose → ADP + L-ribulose-5-phosphate in the cytosol. ATP:L-ribulose 5-phosphotransferase (EC 2.7.1.16), no gene assigned.
- ATP + L-Lyxulose ⇌ ADP + L-Xylulose 1-phosphate in the cytosol. ATP:L-rhamnulose 1-phosphotransferase (EC 2.7.1.5), no gene assigned.
- L-Xylulose 1-phosphate → Glycerone-phosphate + Glycolaldehyde in the cytosol. L-Xylulose 1-phosphate lactaldehyde-lyase (EC 4.1.2.19), no gene assigned.
- D-Mannonate → H2O + 2-keto-3-deoxygluconate in the cytosol. D-mannonate hydro-lyase (EC 4.2.1.8), no gene assigned.
- NADPH + H+ + D-Lyxulose → NADP + D-Lyxitol in the cytosol. D-arabinitol:NADP+ oxidoreductase (EC 1.1.1.287), no gene assigned.
- NADP + D-Lyxitol ⇌ NADPH + H+ + D-Ribulose in the cytosol. D-arabinitol:NADP+ oxidoreductase (EC 1.1.1.287), no gene assigned.
- ATP + D-Ribulose → ADP + D-Ribulose5-phosphate in the cytosol. ATP:D-ribulose 5-phosphotransferase (EC 2.7.1.16, 2.7.1.47), no gene assigned.
- H2O + Glucuronide → Alcohol + Glucuronate in the cytosol. beta-D-Glucuronoside glucuronosohydrolase (EC 3.2.1.31), no gene assigned.
- Glucuronate ⇌ D-Fructuronate in the cytosol. D-Glucuronate ketol-isomerase (EC 5.3.1.12), no gene assigned.